Glycine biosynthesis in Noviherbaspirillum galbum

Class: Amino-acid biosynthesis. Proteins placed by automatic annotation (unreviewed entries).

Sub-pathway: glycine from L-serine
Step 1 of 1: glycine hydroxymethyltransferase (EC 2.1.2.1). Genes: glyA (G3574_04110, A0A6B3SLK4)
  (6R)-5,10-methylene-5,6,7,8-tetrahydrofolate + glycine + H2O = (6S)-5,6,7,8-tetrahydrofolate + L-serine [RHEA:15481]
